# RNA processing > RNA surveillance > mRNA deadenylation-dependent decay > mRNA helicase (DHH1/DDX6)

Organism: Ceratophyllum demersum
Source: MapMan bin assignment (PLAZA 5.0)

Genes assigned to this bin (4):
CDE05G2229, CDE08G0692, CDE09G1244, CDE11G0444

Identifier: 16.4.2.6
Parent bin: RNA processing > RNA surveillance > mRNA deadenylation-dependent decay
